Organism: Asparagus officinalis
Source: MapMan bin assignment (PLAZA 5.0)

Genes assigned to this bin (1):
- evm.TU.AsparagusV1_02.1338.V1.1

MapMan bin: Cell wall organisation > pectin > rhamnogalacturonan I > modification and degradation > rhamnogalacturonan-I O-acetyltransferase (TBL)
Identifier: 21.3.2.2.2
Parent bin: Cell wall organisation > pectin > rhamnogalacturonan I > modification and degradation
